A KEGG organism pathway
Organism: Leuconostoc gasicomitatum (Prokaryotes > Bacteria > Bacilli > Leuconostoc)
Derived from the reference map by orthology, which does not show that the pathway is active here.

## Genes
  secY2 (LEGAS_0538): preprotein translocase, SecY subunit [K03076]
  secY1 (LEGAS_1711): Preprotein translocase, SecY subunit [K03076]
  secE (LEGAS_0355): preprotein translocase, SecE subunit [K03073]
  secG (LEGAS_1399): Preprotein translocase, SecG subunit [K03075]
  yajC (LEGAS_1434): Protein translocase subunit [K03210]
  oxaA2 (LEGAS_1401): Membrane protein oxaA 2 precursor [K03217]
  oxaA1 (LEGAS_1906): Membrane protein oxaA 1 precursor [K03217]
  secA2 (LEGAS_0542): Preprotein translocase, SecA subunit [K03070; EC 7.4.2.8]
  secA1 (LEGAS_1743): preprotein translocase, SecA subunit [K03070; EC 7.4.2.8]
  ffh (LEGAS_0612): Signal recognition particle protein [K03106; EC 3.6.5.4]
  ftsY (LEGAS_0610): Cell division protein [K03110]
  lepB (LEGAS_0867): Signal peptidase I [K03100; EC 3.4.21.89]

The pathway described above: Protein export - Leuconostoc gasicomitatum
KEGG pathway lgs03060
Class: Genetic Information Processing > Folding, sorting and degradation

The protein export is the active transport of proteins from the cytoplasm to the exterior of the cell, or to the periplasmic compartment in Gram-negative bacteria. The sec dependent pathway is the general protein export system that transports newly synthesized proteins into or across the cell membrane. The translocation channel is formed from a conserved trimeric membrane protein complex, called the Sec61/SecY complex. The twin-arginine translocation (Tat) pathway is another protein transport system that transports folded proteins in bacteria, archaea, and chloroplasts. Many Tat systems comprise three functionally different membrane proteins, TatA, TatB, and TatC, but TatA and TatE seem to have overlapping functions, with TatA having by far the more important role.
